# Photosynthesis > photophosphorylation > photosystem II > photosynthetic acclimation > regulatory phosphorylation > protein kinase (STN8)

Organism: Chlamydomonas reinhardtii
Source: MapMan bin assignment (PLAZA 5.0)

Genes assigned to this bin (1):
- CHLRE_12g483650v5 (uncharacterized protein)

Identifier: 1.1.1.5.1.2
Parent bin: Photosynthesis > photophosphorylation > photosystem II > photosynthetic acclimation > regulatory phosphorylation
